L-tryptophan degradation via kynurenine pathway in Couchioplanes caeruleus subsp. caeruleus

Class: Amino-acid degradation. Proteins placed by automatic annotation (unreviewed entries).

Sub-pathway: L-kynurenine from L-tryptophan
Step 1 of 2: tryptophan 2,3-dioxygenase (EC 1.13.11.11). Genes: kynA (BG844_17260, A0A1K0GUN2), kynA (BG844_03340, A0A1K0GW91)
  L-tryptophan + O2 = N-formyl-L-kynurenine [RHEA:24536]
